UMP biosynthesis via salvage pathway in Jaminaea rosea

Class: Pyrimidine metabolism. Proteins placed by automatic annotation (unreviewed entries).

Other members. Genes: BDZ90DRAFT_220279 (A0A316USL4)
